L-histidine biosynthesis in Roseivirga echinicomitans

Class: Amino-acid biosynthesis. Proteins placed by automatic annotation (unreviewed entries).

Sub-pathway: L-histidine from 5-phospho-alpha-D-ribose 1-diphosphate
Step 1 of 9: ATP phosphoribosyltransferase (EC 2.4.2.17). Genes: hisG (AWN68_07640, A0A150X9L0)
  1-(5-phospho-beta-D-ribosyl)-ATP + diphosphate = 5-phospho-alpha-D-ribose 1-diphosphate + ATP [RHEA:18473]
Step 3 of 9: phosphoribosyl-AMP cyclohydrolase (EC 3.5.4.19); phosphoribosyl-ATP diphosphatase (EC 3.6.1.31). Genes: hisI (AWN68_18015, A0A150XKL3)
  1-(5-phospho-beta-D-ribosyl)-5'-AMP + H2O = 1-(5-phospho-beta-D-ribosyl)-5-[(5-phospho-beta-D-ribosylamino)methylideneamino]imidazole-4-carboxamide [RHEA:20049]
  1-(5-phospho-beta-D-ribosyl)-ATP + H2O = 1-(5-phospho-beta-D-ribosyl)-5'-AMP + diphosphate + H(+) [RHEA:22828]
Step 4 of 9: 1-(5-phosphoribosyl)-5-[(5-phosphoribosylamino)methylideneamino]imidazole-4-carboxamide isomerase (EC 5.3.1.16). Genes: hisA (AWN68_18025, A0A150XKA3), hisA (AWN68_01255, A0A150XXG4)
  1-(5-phospho-beta-D-ribosyl)-5-[(5-phospho-beta-D-ribosylamino)methylideneamino]imidazole-4-carboxamide = 5-[(5-phospho-1-deoxy-D-ribulos-1-ylimino)methylamino]-1-(5-phospho-beta-D-ribosyl)imidazole-4-carboxamide [RHEA:15469]
Step 5 of 9: imidazole glycerol-phosphate synthase (EC 4.3.2.10). Genes: hisF (AWN68_18020, A0A150XKC6), AWN68_13740 (A0A150XW21)
  5-[(5-phospho-1-deoxy-D-ribulos-1-ylimino)methylamino]-1-(5-phospho-beta-D-ribosyl)imidazole-4-carboxamide + L-glutamine = D-erythro-1-(imidazol-4-yl)glycerol 3-phosphate + 5-amino-1-(5-phospho-beta-D-ribosyl)imidazole-4-carboxamide + L-glutamate + H(+) [RHEA:24793]
Step 5 of 9: imidazole glycerol-phosphate synthase (EC 4.3.2.10); glutaminase (EC 3.5.1.2). Genes: hisH (AWN68_16430, A0A150XSW3), hisH (AWN68_13745, A0A150XVV4)
  5-[(5-phospho-1-deoxy-D-ribulos-1-ylimino)methylamino]-1-(5-phospho-beta-D-ribosyl)imidazole-4-carboxamide + L-glutamine = D-erythro-1-(imidazol-4-yl)glycerol 3-phosphate + 5-amino-1-(5-phospho-beta-D-ribosyl)imidazole-4-carboxamide + L-glutamate + H(+) [RHEA:24793]
  L-glutamine + H2O = L-glutamate + NH4(+) [RHEA:15889]
Step 6 of 9: imidazoleglycerol-phosphate dehydratase (EC 4.2.1.19); histidinol-phosphatase (EC 3.1.3.15). Genes: hisB (AWN68_07625, A0A150XA17)
  D-erythro-1-(imidazol-4-yl)glycerol 3-phosphate = 3-(imidazol-4-yl)-2-oxopropyl phosphate + H2O [RHEA:11040]
  L-histidinol phosphate + H2O = L-histidinol + phosphate [RHEA:14465]
Step 7 of 9: histidinol-phosphate transaminase (EC 2.6.1.9). Genes: hisC (AWN68_07630, A0A150X9J5)
  L-histidinol phosphate + 2-oxoglutarate = 3-(imidazol-4-yl)-2-oxopropyl phosphate + L-glutamate [RHEA:23744]
Step 9 of 9: histidinol dehydrogenase (EC 1.1.1.23). Genes: hisD (AWN68_07635, A0A150X9R1)
  L-histidinol + 2 NAD(+) + H2O = L-histidine + 2 NADH + 3 H(+) [RHEA:20641]
